Organism: Arachis duranensis
Source: PlantRegMap
Method: promoter motif matches that lie in conserved elements or pass the FunTFBS conservation filter

Targets with a functional binding site (FunTFBS) (25):
Aradu.01EU1 Aradu.09RWH Aradu.1LI5S Aradu.2B3X9 Aradu.40MHT Aradu.49RNW Aradu.5M9FS Aradu.650KP Aradu.7X97K Aradu.8XX7B Aradu.A4BH3 Aradu.AF9V9 Aradu.F801K Aradu.F8CK0 Aradu.FR57X Aradu.II7B4 Aradu.K8K3S Aradu.L839P Aradu.NBA3F Aradu.RF92Q Aradu.T7Z5L Aradu.V5ZS1 Aradu.V7TBU Aradu.W1WJF Aradu.XV791

Targets with a motif in a conserved element (115):
Aradu.0CQ2X Aradu.0F1HP Aradu.0L3H6 Aradu.0Q8PA Aradu.119MD Aradu.14X1M Aradu.25DTU Aradu.379GW Aradu.434X7 Aradu.43785 Aradu.4RE2S Aradu.5F3BP Aradu.63FUW Aradu.6B9F9 Aradu.6KQ9D Aradu.6N9K2 Aradu.6Q296 Aradu.713H7 Aradu.776HY Aradu.7950J Aradu.79DLY Aradu.7C3KS Aradu.7V4FP Aradu.81MYY Aradu.8Z7FL
Aradu.913QX Aradu.940LV Aradu.99X05 Aradu.9BN65 Aradu.9K4DA Aradu.A5HRL Aradu.AHF1D Aradu.AZ3DS Aradu.B7WMP Aradu.BJE69 Aradu.C372I Aradu.CA6PJ Aradu.CE698 Aradu.D039U Aradu.D4WQD Aradu.D7VWS Aradu.D87LJ Aradu.E7RT1 Aradu.EI138 Aradu.FTQ92 Aradu.G4IUP Aradu.G6ZH0 Aradu.GFE68 Aradu.H386H Aradu.HER1A
Aradu.I1JEN Aradu.IE9HM Aradu.IF9NE Aradu.IJE78 Aradu.IT4YX Aradu.ITE66 Aradu.IWK7R Aradu.J8L3N Aradu.JB7EA Aradu.JL1VC Aradu.JR4KW Aradu.JTN7V Aradu.JV5EQ Aradu.K54YA Aradu.KRG5T Aradu.KS2FL Aradu.KS3VF Aradu.KV96E Aradu.L1FHQ Aradu.L2RSA Aradu.LBR45 Aradu.LME5U Aradu.M1SM6 Aradu.M41DK Aradu.NG7DJ
Aradu.P0J2M Aradu.P8M1S Aradu.PE8TY Aradu.PS85R Aradu.Q3WZS Aradu.Q5HZK Aradu.QH4HY Aradu.QXB0J Aradu.RD1EE Aradu.RK78S Aradu.RM7DE Aradu.RN0VD Aradu.S0YHI Aradu.S9A1G Aradu.SE3H1 Aradu.SI8SV Aradu.SR8AZ Aradu.TD4S7 Aradu.TE1FA Aradu.TMI5W Aradu.U0V69 Aradu.U481X Aradu.V4UNF Aradu.V6ZNL Aradu.VB0BG
Aradu.WH1XA Aradu.WX9M5 Aradu.X2Y57 Aradu.X63QR Aradu.X6L73 Aradu.XES29 Aradu.XLG3S Aradu.YDW81 Aradu.YFC0U Aradu.YRC6D Aradu.Z4T5V Aradu.Z8HLS Aradu.ZH9NQ Aradu.ZM0JI Aradu.ZU8HW

Regulon: Aradu.S5QF1 targets
